Organism: Pseudoselenomonas ruminantium. Proteins placed by automatic annotation (unreviewed entries).

Member: aminodeoxyfutalosine synthase (EC 2.5.1.120). Genes: mqnE (SAMN02910323_1516, A0A1K1NNA8), mqnE (SAMN02910323_1515, A0A1K1NNB3)
  3-[(1-carboxyvinyl)-oxy]benzoate + S-adenosyl-L-methionine + H2O = 6-amino-6-deoxyfutalosine + hydrogencarbonate + L-methionine + H(+) [RHEA:33075]
Member: cyclic dehypoxanthinyl futalosine synthase (EC 1.21.98.1). Genes: mqnC (SAMN02910323_1517, A0A1K1NQT2)
  dehypoxanthine futalosine + S-adenosyl-L-methionine = cyclic dehypoxanthinylfutalosinate + 5'-deoxyadenosine + L-methionine + H(+) [RHEA:33083]
Member: chorismate dehydratase (EC 4.2.1.151). Genes: mqnA (SAMN02910323_0983, A0A1K1MX69)
  chorismate = 3-[(1-carboxyvinyl)-oxy]benzoate + H2O [RHEA:40051]

Pathway: menaquinone biosynthesis (quinol/quinone metabolism) in Pseudoselenomonas ruminantium.
